FMN biosynthesis in Runella slithyformis DSM 19594

Class: Cofactor biosynthesis. Proteins placed by automatic annotation (unreviewed entries).

Sub-pathway: FMN from riboflavin (ATP route)
Step 1 of 1: riboflavin kinase (EC 2.7.1.26); FAD synthase (EC 2.7.7.2). Genes: Runsl_4811 (A0A7U3ZPS3)
  riboflavin + ATP = FMN + ADP + H(+) [RHEA:14357]
  FMN + ATP + H(+) = FAD + diphosphate [RHEA:17237]
